Pentose and glucuronate interconversions in Vallitalea guaymasensis L81
Subsystem of AGORA2 Vallitalea guaymasensis L81, a genome-scale metabolic model of Vallitalea guaymasensis L81, version 2.01. It holds 11 reactions and 12 genes.

1. L-arabinitol:NADP oxidoreductase, EC 1.1.1.21
   L-arabinitol + NADP+ <-> L-arabinose + H+ + NADPH  (cytosol)
   Genes: VguL81_RS04895

2. L-arabinose isomerase, EC 5.3.1.4
   L-arabinose <-> L-Ribulose  (cytosol)
   Genes: VguL81_RS13390

3. glucuronate isomerase (D-glucuronate), EC 5.3.1.12
   D-glucuronate <-> D-Fructuronate  (cytosol)
   Genes: VguL81_RS19290

4. Mannonate oxidoreductase, EC 1.1.1.57
   D-Mannonate + NAD+ <-> D-Fructuronate + H+ + NADH  (cytosol)
   Genes: VguL81_RS17720

5. glucuronate isomerase (D-galacturonate), EC 5.3.1.12
   D-Galacturonate <-> D-Tagaturonate  (cytosol)
   Genes: VguL81_RS19290

6. tagaturonate reductase, EC 1.1.1.58
   D-Altronate + NAD+ <-> H+ + NADH + D-Tagaturonate  (cytosol)
   Genes: VguL81_RS20820

7. D-mannonate hydrolyase, EC 4.2.1.8
   D-Mannonate -> 2-Dehydro-3-deoxy-D-gluconate + H2O  (cytosol)
   Genes: VguL81_RS17715

8. 2-dehydro-3-deoxygluconokinase, EC 2.7.1.178, 2.7.1.45
   2-Dehydro-3-deoxy-D-gluconate + ATP -> 2-Dehydro-3-deoxy-D-gluconate 6-phosphate + ADP + H+  (cytosol)
   Genes: VguL81_RS26645 or VguL81_RS19300

9. L-ribulose-phosphate 4-epimerase, EC 5.1.3.4
   L-Ribulose 5-phosphate <-> D-xylulose 5-phosphate(2-)  (cytosol)
   Genes: VguL81_RS13400

10. Rhamnulokinase, EC 2.7.1.5
   ATP + L-xylulose <-> ADP + H+ + L-Xylulose 1-phosphate  (cytosol)
   Genes: VguL81_RS03010 or VguL81_RS16370

11. xylose isomerase, EC 5.3.1.5
   aldehydo-D-xylose <-> D-xylulose  (cytosol)
   Genes: VguL81_RS23385